A KEGG organism pathway
Organism: Sulfurovum mangrovi (Prokaryotes > Bacteria > Campylobacterota > Sulfurovum)
Derived from the reference map by orthology, which does not show that the pathway is active here.

## Reaction sequence 1
1. Pantothenate => D-4'-Phosphopantothenate. ATP + Pantothenate <=> ADP + D-4'-Phosphopantothenate (R03018, EC 2.7.1.33). Catalysed by type III pantothenate kinase: LN246_01855, LN246_14415.
2. D-4'-Phosphopantothenate => (R)-4'-Phosphopantothenoyl-L-cysteine. CTP + D-4'-Phosphopantothenate + L-Cysteine <=> CMP + Diphosphate + (R)-4'-Phosphopantothenoyl-L-cysteine (R04231, EC 6.3.2.5). Catalysed by phosphopantothenoylcysteine decarboxylase / phosphopantothenate---cysteine ligase: coaBC (LN246_10330).
3. (R)-4'-Phosphopantothenoyl-L-cysteine => Pantetheine 4'-phosphate. (R)-4'-Phosphopantothenoyl-L-cysteine <=> Pantetheine 4'-phosphate + CO2 (R03269, EC 4.1.1.36). Catalysed by phosphopantothenoylcysteine decarboxylase / phosphopantothenate---cysteine ligase: coaBC.
4. Pantetheine 4'-phosphate <=> Dephospho-CoA. ATP + Pantetheine 4'-phosphate <=> Diphosphate + Dephospho-CoA (R03035, EC 2.7.7.3). Catalysed by pantetheine-phosphate adenylyltransferase: coaD (LN246_08105).
5. Dephospho-CoA => CoA. ATP + Dephospho-CoA <=> ADP + CoA (R00130, EC 2.7.1.24). Catalysed by dephospho-CoA kinase: coaE (LN246_12925).

## Reaction sequence 2 (genes listed for only part of it)
1. L-Valine <=> 3-Methyl-2-oxobutanoic acid. L-Valine + 2-Oxoglutarate <=> 3-Methyl-2-oxobutanoic acid + L-Glutamate (R01214, EC 2.6.1.42). Catalysed by branched-chain amino acid aminotransferase: LN246_01440, LN246_13985.
2. 3-Methyl-2-oxobutanoic acid => 2-Dehydropantoate. 5,10-Methylenetetrahydrofolate + 3-Methyl-2-oxobutanoic acid + H2O <=> Tetrahydrofolate + 2-Dehydropantoate (R01226, EC 2.1.2.11). Catalysed by 3-methyl-2-oxobutanoate hydroxymethyltransferase: panB (LN246_11450).
3. 2-Dehydropantoate <=> (R)-Pantoate. Reaction R02472. No gene is listed for this step.
4. New starting compound: L-Aspartate => beta-Alanine. L-Aspartate <=> beta-Alanine + CO2 (R00489, EC 4.1.1.11). Catalysed by aspartate 1-decarboxylase: panD (LN246_12370).
5. (R)-Pantoate + beta-Alanine => Pantothenate. ATP + (R)-Pantoate + beta-Alanine <=> AMP + Diphosphate + Pantothenate (R02473, EC 6.3.2.1). Catalysed by pantoate--beta-alanine ligase: panC (LN246_01515).

## Further reactions
- CoA + Apo-[acyl-carrier protein] => Acyl-carrier protein + Adenosine 3',5'-bisphosphate. CoA + Apo-[acyl-carrier protein] <=> Adenosine 3',5'-bisphosphate + Acyl-carrier protein (R01625, EC 2.7.8.7). Catalysed by holo-[acyl-carrier protein] synthase: acpS (LN246_03490).
- Acyl-carrier protein => Pantetheine 4'-phosphate + Apo-[acyl-carrier protein]. Acyl-carrier protein + H2O <=> Pantetheine 4'-phosphate + Apo-[acyl-carrier protein] (R01623, EC 3.1.4.14). Catalysed by acyl carrier protein phosphodiesterase: LN246_05515.
- Pyruvate => (S)-2-Acetolactate. (S)-2-Acetolactate + CO2 <=> 2 Pyruvate (R00226, EC 2.2.1.6). Catalysed by acetolactate synthase I/II/III large subunit: LN246_10295; acetolactate synthase I/III small subunit: ilvN (LN246_10290).
- (S)-2-Acetolactate => (R)-2,3-Dihydroxy-3-methylbutanoate. (R)-2,3-Dihydroxy-3-methylbutanoate + NADP+ <=> (S)-2-Acetolactate + NADPH + H+ (R04439, EC 1.1.1.86). Catalysed by ketol-acid reductoisomerase: ilvC (LN246_02155).
- (R)-2,3-Dihydroxy-3-methylbutanoate => 3-Methyl-2-oxobutanoic acid. (R)-2,3-Dihydroxy-3-methylbutanoate <=> 3-Methyl-2-oxobutanoic acid + H2O (R04441, EC 4.2.1.9). Catalysed by dihydroxy-acid dehydratase: ilvD (LN246_12710).
- Pantetheine => Pantetheine 4'-phosphate. ATP + Pantetheine <=> ADP + Pantetheine 4'-phosphate (R02971, EC 2.7.1.33). Catalysed by type III pantothenate kinase: LN246_01855, LN246_14415.
- N-((R)-Pantothenoyl)-L-cysteine => (R)-4'-Phosphopantothenoyl-L-cysteine. ATP + N-((R)-Pantothenoyl)-L-cysteine <=> ADP + (R)-4'-Phosphopantothenoyl-L-cysteine (R04391, EC 2.7.1.33). Catalysed by type III pantothenate kinase: LN246_01855, LN246_14415.

This pathway is Pantothenate and CoA biosynthesis - Sulfurovum mangrovi.
KEGG pathway smab00770
Class: Metabolism > Metabolism of cofactors and vitamins

## Modules complete in this genome
- Valine/isoleucine biosynthesis, pyruvate => valine / 2-oxobutanoate => isoleucine (M00019)
- Coenzyme A biosynthesis, pantothenate => CoA (M00120)
